Steroid biosynthesis in Oncorhynchus kisutch

Class: Lipid metabolism. Proteins placed by automatic annotation (unreviewed entries).

Other members. Genes: CYP17A1 (A0A8C7F7X7)
